A KEGG organism pathway
Organism: Heyndrickxia coagulans 2-6 (Prokaryotes > Bacteria > Bacilli > Heyndrickxia)
Projected from a reference pathway through KEGG orthologs, so not all of it need apply to this organism.

Reaction sequence 1:
1. D-Galactose <=> alpha-D-Galactose (R10619, EC 5.1.3.3). Catalysed by aldose 1-epimerase: BCO26_0625.
2. alpha-D-Galactose => alpha-D-Galactose 1-phosphate. ATP + alpha-D-Galactose <=> ADP + alpha-D-Galactose 1-phosphate (R01092, EC 2.7.1.6). Catalysed by galactokinase: BCO26_0622.
3. alpha-D-Galactose 1-phosphate + UDP-glucose <=> UDP-alpha-D-galactose + D-Glucose 1-phosphate. UDP-glucose + alpha-D-Galactose 1-phosphate <=> D-Glucose 1-phosphate + UDP-alpha-D-galactose (R00955, EC 2.7.7.12). Catalysed by UDPglucose--hexose-1-phosphate uridylyltransferase: galT (BCO26_0624).
4. UDP-alpha-D-galactose <=> UDP-glucose. UDP-glucose <=> UDP-alpha-D-galactose (R00291, EC 5.1.3.2). Catalysed by UDP-glucose 4-epimerase: galE (BCO26_0623).

Further reactions:
* D-Tagatose 6-phosphate <=> D-Tagatose 1,6-bisphosphate. D-Tagatose 6-phosphate + ATP <=> D-Tagatose 1,6-bisphosphate + ADP (R03236, EC 2.7.1.11). Catalysed by 6-phosphofructokinase 1: BCO26_1968.
* D-Tagatose 6-phosphate <=> D-Tagatose 1,6-bisphosphate. CTP + D-Tagatose 6-phosphate <=> CDP + D-Tagatose 1,6-bisphosphate (R03237, EC 2.7.1.11). Catalysed by 6-phosphofructokinase 1: BCO26_1968.
* D-Tagatose 6-phosphate <=> D-Tagatose 1,6-bisphosphate. UTP + D-Tagatose 6-phosphate <=> UDP + D-Tagatose 1,6-bisphosphate (R03238, EC 2.7.1.11). Catalysed by 6-phosphofructokinase 1: BCO26_1968.
* D-Tagatose 6-phosphate <=> D-Tagatose 1,6-bisphosphate. ITP + D-Tagatose 6-phosphate <=> IDP + D-Tagatose 1,6-bisphosphate (R03239, EC 2.7.1.11). Catalysed by 6-phosphofructokinase 1: BCO26_1968.
* D-Galactose <=> D-Tagatose (R13545, EC 5.3.1.4). Catalysed by L-arabinose isomerase: araA (BCO26_2127).
* alpha-D-Glucose <=> alpha-D-Glucose 6-phosphate. ATP + alpha-D-Glucose <=> ADP + alpha-D-Glucose 6-phosphate (R01786, EC 2.7.1.2). Catalysed by glucokinase: BCO26_1699.
* Galactan => D-Galactose. Galactan + H2O <=> D-Galactose + Galactan (R01105, EC 3.2.1.23). Catalysed by beta-galactosidase: BCO26_0421.
* alpha-D-Galactosyl-(1->3)-1D-myo-inositol <=> D-Galactose + myo-Inositol. alpha-D-Galactosyl-(1->3)-1D-myo-inositol + H2O <=> myo-Inositol + D-Galactose (R01194, EC 3.2.1.22). Catalysed by alpha-galactosidase: BCO26_0601.
* Raffinose => Sucrose. Raffinose + H2O <=> D-Galactose + Sucrose (R01103, EC 3.2.1.22). Catalysed by alpha-galactosidase: BCO26_0601.
* Sucrose => D-Glucose + D-Fructose. Sucrose + H2O <=> D-Fructose + D-Glucose (R00801, EC 3.2.1.10). Catalysed by oligo-1,6-glucosidase: BCO26_2761, malL (BCO26_2768).
* Melibiose => D-Galactose + D-Glucose. Melibiose + H2O <=> D-Galactose + D-Glucose (R01101, EC 3.2.1.22). Catalysed by alpha-galactosidase: BCO26_0601.
* Stachyose => D-Galactose + Raffinose. Stachyose + H2O <=> Raffinose + D-Galactose (R03634, EC 3.2.1.22). Catalysed by alpha-galactosidase: BCO26_0601.
* D-Gal alpha 1->6D-Gal alpha 1->6D-Glucose => Melibiose + D-Galactose. D-Gal alpha 1->6D-Gal alpha 1->6D-Glucose + H2O <=> D-Galactose + Melibiose (R05549, EC 3.2.1.22). Catalysed by alpha-galactosidase: BCO26_0601.
* D-Glucose 1-phosphate <=> UDP-glucose. UTP + D-Glucose 1-phosphate <=> Diphosphate + UDP-glucose (R00289, EC 2.7.7.9). Catalysed by UTP--glucose-1-phosphate uridylyltransferase: BCO26_0341, gtaB (BCO26_0562).
* D-Glucose 1-phosphate <=> alpha-D-Glucose 6-phosphate (R00959, EC 5.4.2.2). Catalysed by phosphoglucomutase: BCO26_0507.
* 3-beta-D-Galactosyl-sn-glycerol <=> Glycerol + D-Galactose. 3-beta-D-Galactosyl-sn-glycerol + H2O <=> D-Galactose + Glycerol (R01104, EC 3.2.1.22). Catalysed by alpha-galactosidase: BCO26_0601.
* Epimelibiose <=> D-Mannose + D-Galactose. Epimelibiose + H2O <=> D-Mannose + D-Galactose (R01329, EC 3.2.1.22). Catalysed by alpha-galactosidase: BCO26_0601.
* Melibiitol <=> D-Sorbitol + D-Galactose. Melibiitol + H2O <=> D-Sorbitol + D-Galactose (R02926, EC 3.2.1.22). Catalysed by alpha-galactosidase: BCO26_0601.

Compounds on the reference map, across all species:
UDP-glucose; D-Glucose; UDP-alpha-D-galactose; D-Fructose 6-phosphate; Sucrose; D-Fructose; D-Glucose 1-phosphate; Glycerone phosphate; Glycerol; D-Glyceraldehyde 3-phosphate; D-Galactose; myo-Inositol; D-Mannose; Lactose; alpha-D-Glucose; alpha-D-Galactose 1-phosphate; Raffinose; D-Glyceraldehyde; alpha-D-Glucose 6-phosphate; D-Sorbitol; D-Tagatose; D-Galactonate; alpha-D-Galactose; D-Tagatose 6-phosphate; D-Galactose 6-phosphate; N-Acetyl-D-galactosamine; 2-Dehydro-3-deoxy-D-galactonate; alpha-D-Galactosyl-(1->3)-1D-myo-inositol; 2-Dehydro-3-deoxy-6-phospho-D-galactonate; Stachyose; Galactitol; D-Galactosamine; D-Galactono-1,5-lactone; D-Galactono-1,4-lactone; UDP-alpha-D-galactofuranose; D-Tagatose 1,6-bisphosphate; Lactose 6'-phosphate; Melibiitol; Epimelibiose; 3-beta-D-Galactosyl-sn-glycerol; Melibiose; D-Gal alpha 1->6D-Gal alpha 1->6D-Glucose; Galactan; Galactitol 1-phosphate; N-Acetyl-D-galactosamine 6-phosphate; D-Galactosamine 6-phosphate

Name of this pathway: Galactose metabolism - Heyndrickxia coagulans 2-6
KEGG pathway bck00052
Class: Metabolism > Carbohydrate metabolism

Modules complete in this genome:
* Galactose degradation, Leloir pathway, galactose => alpha-D-glucose-1P (M00632)
* UDP-Gal biosynthesis, Gal => UDP-Gal (M00554)

Related pathways:
* Glycolysis / Gluconeogenesis; Pentose phosphate pathway; Pentose and glucuronate interconversions; Fructose and mannose metabolism; Amino sugar and nucleotide sugar metabolism
